Glycine, serine and threonine metabolism in Mogibacterium pumilum
Subsystem of 86332.3 (emmamglass/ProbioticsAndWomensHealth), a genome-scale metabolic model of Mogibacterium pumilum. It holds 18 reactions and 20 genes.
The model file names no subsystems; reactions are grouped by the subsystem or pathway that their identifiers have in BiGG, VMH, KEGG or MetaCyc, so a group may be only a fragment of its pathway.
Gene identifiers with a prefix, such as mdv:C5Q96_04025, appear to be sequence matches in KEGG and can belong to other species.

1. 3Php Transaminase, EC 2.6.1.52
   phosphoserine + 2-Oxoglutarate <-> 3-Phosphonooxypyruvate + L-Glutamate  (cytosol)
   Genes: mdv:C5Q96_04025

2. Phosphoglycerate Dehydrogenase, EC 1.1.1.95
   NAD + 3-Phosphoglycerate <-> NADH + H+ + 3-Phosphonooxypyruvate  (cytosol)
   Genes: mdv:C5Q96_04030 or mdv:C5Q96_03765

3. Rxn0-5234.M.Chlamyexp.L-Allo-Threonine, EC 4.1.2.48, 4.1.2.49, 4.1.2.5
   L-Allothreonine <-> Acetaldehyde + Glycine  (cytosol)
   Genes: mdv:C5Q96_03900

4. Glycine-Cleavage Complex (Lipoylprotein), Mitochondrial, EC 1.4.4.2
   Lipoylprotein + Glycine + H+ <-> S-Aminomethyldihydrolipoylprotein + CO2  (cytosol)
   Genes: mdv:C5Q96_07245 or mdv:C5Q96_07240

5. S-Aminomethyldihydrolipoylprotein:(6S)-Tetrahydrofolate Aminomethyltransferase (Ammonia-Forming), EC 2.1.2.10
   Tetrahydrofolate + S-Aminomethyldihydrolipoylprotein <-> NH3 + 5-10-Methylenetetrahydrofolate + Dihydrolipolprotein  (cytosol)
   Genes: mdv:C5Q96_07230

6. 5,10-Methylenetetrahydrofolate:glycine hydroxymethyltransferase, EC 2.1.2.1
   L-Serine + Tetrahydrofolate <-> H2O + Glycine + 5-10-Methylenetetrahydrofolate  (cytosol)
   Genes: emt:CPZ25_004365 or fnc:HMPREF0946_01282 or mdv:C5Q96_03910

7. Threonine Aldolase, EC 4.1.2.5
   L-Threonine <-> Glycine + Acetaldehyde  (cytosol)
   Genes: mdv:C5Q96_03900

8. dihydrolipoylprotein:NAD+ oxidoreductase, EC 1.8.1.4
   Dihydrolipolprotein + NAD <-> NADH + H+ + Lipoylprotein  (cytosol)
   Genes: mdv:C5Q96_07255

9. L-O-Phosphoserine phosphohydrolase, EC 3.1.3.3
   H2O + phosphoserine -> L-Serine + Phosphate  (cytosol)
   Genes: mdv:C5Q96_05310

10. ATP:L-homoserine O-phosphotransferase, EC 2.7.1.39
   L-Homoserine + ATP -> O-Phospho-L-homoserine + ADP + H+  (cytosol)
   Genes: mdv:C5Q96_05310

11. O-Phospho-L-homoserine phospho-lyase (adding water), EC 4.2.3.1, 4.2.99.2
   H2O + O-Phospho-L-homoserine -> Phosphate + L-Threonine  (cytosol)
   Genes: mdv:C5Q96_00640

12. Creatine amidinohydrolase, EC 3.5.3.3
   Creatine + H2O -> Urea + Sarcosine  (cytosol)
   Genes: oar:OA238_c34120

13. SARCOX-RXN, EC 1.5.3.1
   H2O + O2 + Sarcosine -> H2O2 + Glycine + Formaldehyde  (cytosol)
   Genes: ctc:CTC_02435

14. Aspartate Kinase, EC 2.7.2.4
   ATP + L-Aspartate <-> ADP + 4-Phospho-L-aspartate  (cytosol)
   Genes: mdv:C5Q96_00630

15. Aspartate-Semialdehyde Dehydrogenase, EC 1.2.1.11
   4-Phospho-L-aspartate + NADPH + H+ <-> L-Aspartate4-semialdehyde + NADP + Phosphate  (cytosol)
   Genes: kci:CKCE_0405 or mdv:C5Q96_00625

16. Homoserine Dehydrogenase, EC 1.1.1.3
   NAD + L-Homoserine <-> NADH + H+ + L-Aspartate4-semialdehyde  (cytosol)
   Genes: mdv:C5Q96_00635

17. Homoserine Dehydrogenase, EC 1.1.1.3
   NADP + L-Homoserine <-> NADPH + H+ + L-Aspartate4-semialdehyde  (cytosol)
   Genes: mdv:C5Q96_00635

18. R09800, EC 3.5.4.44
   Ectoine + H2O <-> (2S)-2-acetamido-4-aminobutanoate  (cytosol)
   Genes: bfd:NCTC4823_03387

Genes: mdv:C5Q96_07245, mdv:C5Q96_07240, mdv:C5Q96_04025, mdv:C5Q96_03900, kci:CKCE_0405, mdv:C5Q96_00625, mdv:C5Q96_05310, oar:OA238_c34120, mdv:C5Q96_00630, mdv:C5Q96_07255, bfd:NCTC4823_03387, mdv:C5Q96_04030, mdv:C5Q96_03765, emt:CPZ25_004365, fnc:HMPREF0946_01282, mdv:C5Q96_03910, mdv:C5Q96_07230, mdv:C5Q96_00635, mdv:C5Q96_00640, ctc:CTC_02435